A KEGG organism pathway
Organism: Mycolicibacterium senegalense (Prokaryotes > Bacteria > Actinomycetota > Mycolicibacterium)
The steps and any description are KEGG's general ones. This genome's genes are matched to them by orthology.

Genes
K3U95_08570: undecaprenyl/decaprenyl-phosphate alpha-N-acetylglucosaminyl 1-phosphate transferase [K02851; EC 2.7.8.33, 2.7.8.35]

This pathway is Exopolysaccharide biosynthesis - Mycolicibacterium senegalense.
KEGG pathway msen00543
Class: Metabolism > Glycan biosynthesis and metabolism
